BMP5
Organism: Macaca mulatta

Receptors in cell-cell communication lists:
HJV: listed by ConnectomeDB2025; inferred from the human pair; PMID 23029472
RGMA: listed by ConnectomeDB2025; inferred from the human pair; PMID 23029472
RGMB: listed by ConnectomeDB2025; inferred from the human pair; PMID 23029472